Organism: Aphanothece hegewaldii CCALA 016. Proteins placed by automatic annotation (unreviewed entries).

Sub-pathway: (S)-tetrahydrodipicolinate from L-aspartate
Step 1 of 4: aspartate kinase (EC 2.7.2.4). Genes: C7H19_14410 (A0A2T1LWA0)
  L-aspartate + ATP = 4-phospho-L-aspartate + ADP [RHEA:23776]
Step 2 of 4: aspartate-semialdehyde dehydrogenase (EC 1.2.1.11). Genes: asd (C7H19_22580, A0A2T1LRQ1)
  L-aspartate 4-semialdehyde + phosphate + NADP(+) = 4-phospho-L-aspartate + NADPH + H(+) [RHEA:24284]
Step 3 of 4: 4-hydroxy-tetrahydrodipicolinate synthase (EC 4.3.3.7). Genes: dapA (C7H19_22585, A0A2T1LRR7)
  L-aspartate 4-semialdehyde + pyruvate = (2S,4S)-4-hydroxy-2,3,4,5-tetrahydrodipicolinate + H2O + H(+) [RHEA:34171]
Step 4 of 4: 4-hydroxy-tetrahydrodipicolinate reductase (EC 1.17.1.8). Genes: dapB (C7H19_21620, A0A2T1LSH2)
  (S)-2,3,4,5-tetrahydrodipicolinate + NAD(+) + H2O = (2S,4S)-4-hydroxy-2,3,4,5-tetrahydrodipicolinate + NADH + H(+) [RHEA:35323]
  (S)-2,3,4,5-tetrahydrodipicolinate + NADP(+) + H2O = (2S,4S)-4-hydroxy-2,3,4,5-tetrahydrodipicolinate + NADPH + H(+) [RHEA:35331]

Sub-pathway: LL-2,6-diaminopimelate from (S)-tetrahydrodipicolinate (aminotransferase route)
Step 1 of 1: LL-diaminopimelate aminotransferase (EC 2.6.1.83). Genes: dapL (C7H19_00180, A0A2T1M323)
  (2S,6S)-2,6-diaminopimelate + 2-oxoglutarate = (S)-2,3,4,5-tetrahydrodipicolinate + L-glutamate + H2O + H(+) [RHEA:23988]

Sub-pathway: DL-2,6-diaminopimelate from LL-2,6-diaminopimelate
Step 1 of 1: diaminopimelate epimerase (EC 5.1.1.7). Genes: dapF (C7H19_13305, A0A2T1LWZ6)
  (2S,6S)-2,6-diaminopimelate = meso-2,6-diaminopimelate [RHEA:15393]

Sub-pathway: L-lysine from DL-2,6-diaminopimelate
Step 1 of 1: diaminopimelate decarboxylase (EC 4.1.1.20). Genes: lysA (C7H19_06650, A0A2T1M0L6)
  meso-2,6-diaminopimelate + H(+) = L-lysine + CO2 [RHEA:15101]

Pathway: L-lysine biosynthesis via DAP pathway (amino-acid biosynthesis) in Aphanothece hegewaldii CCALA 016.
